One subsystem of EMBL GEMs Helicobacter cetorum MIT 00 7128, a genome-scale metabolic model of Helicobacter cetorum MIT 00 7128: 7 reactions and 6 genes.
The model file names no subsystems; reactions are grouped by the subsystem or pathway that their identifiers have in BiGG, VMH, KEGG or MetaCyc, so a group may be only a fragment of its pathway.

reaction | equation | compartment | EC | gene rule | PMID
Alanyl aminopeptidase (cys-gly) | Cys-Gly + H2O => L-Cysteine + Glycine | cytosol | 3.4.13.18 | WP_014661386.1 or WP_014661425.1 | -
Cysteine synthase  Thiosulfate | O-Acetyl-L-serine + Reduced thioredoxin + Thiosulfate <=> Acetate + L-Cysteine + H+ + Sulfite + Oxidized thioredoxin | cytosol | 2.5.1.47, 2.5.1.49, 4.2.99.8 | - | -
Cysteine desulfurase | L-Cysteine => L-Alanine + Sulfur | cytosol | - | WP_014661425.1 | -
Sulfate adenyltransferase | ATP + GTP + H2O + Sulfate => Adenosine 5'-phosphosulfate + GDP + Phosphate + Diphosphate | cytosol | 2.7.7.4 | WP_014661832.1 | -
Serine O-acetyltransferase | Acetyl-CoA + L-Serine <=> O-Acetyl-L-serine + Coenzyme A | cytosol | 2.3.1.30 | WP_014660659.1 | -
Cysteine synthase | O-Acetyl-L-serine + Hydrogen sulfide => Acetate + L-Cysteine + H+ | cytosol | 2.5.1.65 | WP_014660658.1 | -
O-acetyl-L-serine sulfhydrylase | O-Acetyl-L-serine + Thiosulfate => Acetate + S-Sulfo-L-cysteine | cytosol | 2.5.1.47 | WP_014660533.1 | -

Subsystem: Cysteine Metabolism